# Naphthalene degradation - Mycobacterium marseillense
KEGG pathway mmal00626
Organism: Mycobacterium marseillense (Prokaryotes > Bacteria > Actinomycetota > Mycobacterium)
Derived from the reference map by orthology, which does not show that the pathway is active here.
Class: Metabolism > Xenobiotics biodegradation and metabolism

Reactions:
* 1-Hydroxymethylnaphthalene => 1-Naphthaldehyde. 1-Hydroxymethylnaphthalene + NAD+ <=> 1-Naphthaldehyde + NADH + H+ (R06917, EC 1.1.1.1). Catalysed by S-(hydroxymethyl)glutathione dehydrogenase / alcohol dehydrogenase: CKJ54_09185, CKJ54_02925; alcohol dehydrogenase, propanol-preferring: CKJ54_12165.
* (2-Naphthyl)methanol => 2-Naphthaldehyde. (2-Naphthyl)methanol + NAD+ <=> 2-Naphthaldehyde + NADH + H+ (R06927, EC 1.1.1.1). Catalysed by S-(hydroxymethyl)glutathione dehydrogenase / alcohol dehydrogenase: CKJ54_09185, CKJ54_02925; alcohol dehydrogenase, propanol-preferring: CKJ54_12165.
